DUMP biosynthesis in Collinsella aerofaciens ATCC 25986

Class: Pyrimidine metabolism. Proteins placed by automatic annotation (unreviewed entries).

Sub-pathway: dUMP from dCTP (dUTP route)
Step 2 of 2: dUTP diphosphatase (EC 3.6.1.23). Genes: dut (GXM19_02905, A4EC97)
  dUTP + H2O = dUMP + diphosphate + H(+) [RHEA:10248]
